Pathway: Valine, leucine and isoleucine degradation - Qipengyuania spongiae
KEGG pathway qsp00280
Organism: Qipengyuania spongiae (Prokaryotes > Bacteria > Alphaproteobacteria > Qipengyuania)
Genes are placed on KEGG's reference pathway by orthology. The organism may not use every step.
Class: Metabolism > Amino acid metabolism

## Propanoyl-CoA metabolism, propanoyl-CoA => succinyl-CoA (module M00741, complete in this genome)
Step 1: Propanoyl-CoA => (S)-Methylmalonyl-CoA. ATP + Propanoyl-CoA + HCO3- <=> ADP + Orthophosphate + (S)-Methylmalonyl-CoA (R01859, EC 6.4.1.3). Catalysed by propionyl-CoA carboxylase alpha subunit: L1F33_13060; propionyl-CoA carboxylase beta subunit: L1F33_13095.
Step 2: (S)-Methylmalonyl-CoA <=> (R)-Methylmalonyl-CoA. (R)-Methylmalonyl-CoA <=> (S)-Methylmalonyl-CoA (R02765, EC 5.1.99.1). Catalysed by methylmalonyl-CoA/ethylmalonyl-CoA epimerase: mce (L1F33_13085).
Step 3: (R)-Methylmalonyl-CoA <=> Succinyl-CoA (R00833, EC 5.4.99.2). Catalysed by methylmalonyl-CoA mutase: scpA (L1F33_13080).

## Leucine degradation, leucine => acetoacetate + acetyl-CoA (module M00036, partly present)
Step 1: L-Leucine <=> 4-Methyl-2-oxopentanoate. L-Leucine + 2-Oxoglutarate <=> 4-Methyl-2-oxopentanoate + L-Glutamate (R01090, EC 2.6.1.42). Catalysed by branched-chain amino acid aminotransferase: L1F33_13110.
Step 2: 4-Methyl-2-oxopentanoate + Enzyme N6-(lipoyl)lysine => [Dihydrolipoyllysine-residue (2-methylpropanoyl)transferase] S-(3-methylbutanoyl)dihydrolipoyllysine. 4-Methyl-2-oxopentanoate + Thiamin diphosphate <=> 3-Methyl-1-hydroxybutyl-ThPP + CO2 (R07601, EC 1.2.4.4). Catalysed by 2-oxoisovalerate dehydrogenase E1 component subunit alpha: L1F33_12515; 2-oxoisovalerate dehydrogenase E1 component subunit beta: L1F33_12510. Then: 3-Methyl-1-hydroxybutyl-ThPP + Enzyme N6-(lipoyl)lysine <=> [Dihydrolipoyllysine-residue (2-methylpropanoyl)transferase] S-(3-methylbutanoyl)dihydrolipoyllysine + Thiamin diphosphate (R07602, EC 1.2.4.4). Catalysed by 2-oxoisovalerate dehydrogenase E1 component subunit alpha: L1F33_12515; 2-oxoisovalerate dehydrogenase E1 component subunit beta: L1F33_12510.
Step 3: [Dihydrolipoyllysine-residue (2-methylpropanoyl)transferase] S-(3-methylbutanoyl)dihydrolipoyllysine => 3-Methylbutanoyl-CoA + Enzyme N6-(dihydrolipoyl)lysine. 3-Methylbutanoyl-CoA + Enzyme N6-(dihydrolipoyl)lysine <=> CoA + [Dihydrolipoyllysine-residue (2-methylpropanoyl)transferase] S-(3-methylbutanoyl)dihydrolipoyllysine (R04097, EC 2.3.1.168). Catalysed by 2-oxoisovalerate dehydrogenase E2 component (dihydrolipoyl transacylase): L1F33_12505.
Step 4: Enzyme N6-(dihydrolipoyl)lysine => Enzyme N6-(lipoyl)lysine. Enzyme N6-(dihydrolipoyl)lysine + NAD+ <=> Enzyme N6-(lipoyl)lysine + NADH + H+ (R07618, EC 1.8.1.4). Catalysed by dihydrolipoyl dehydrogenase: lpdA (L1F33_10050), lpdA (L1F33_11570).
Step 5: From the product of step 3: 3-Methylbutanoyl-CoA => 3-Methylcrotonyl-CoA. 3-Methylbutanoyl-CoA + FAD <=> 3-Methylcrotonyl-CoA + FADH2 (R04095, EC 1.3.8.4, 1.3.8.7). Catalysed by acyl-CoA dehydrogenase: L1F33_06585, L1F33_06845; isovaleryl-CoA dehydrogenase: L1F33_01950.
Step 6: 3-Methylcrotonyl-CoA => 3-Methylglutaconyl-CoA. ATP + 3-Methylcrotonyl-CoA + HCO3- <=> ADP + Orthophosphate + 3-Methylglutaconyl-CoA (R04138, EC 6.4.1.4). Catalysed by 3-methylcrotonyl-CoA carboxylase alpha subunit: L1F33_05205; 3-methylcrotonyl-CoA carboxylase beta subunit: L1F33_01940.
Step 7: 3-Methylglutaconyl-CoA <=> (S)-3-Hydroxy-3-methylglutaryl-CoA. Reaction R02085. No gene is listed for this step.
Step 8: (S)-3-Hydroxy-3-methylglutaryl-CoA => Acetoacetate. Reaction R01360. No gene is listed for this step.

## Further reactions
* L-Leucine <=> 4-Methyl-2-oxopentanoate. L-Leucine + H2O + NAD+ <=> 4-Methyl-2-oxopentanoate + Ammonia + NADH + H+ (R01088, EC 1.4.1.9). Catalysed by leucine dehydrogenase: L1F33_09895.
* 3-Methyl-2-oxobutanoic acid + Thiamin diphosphate => 2-Methyl-1-hydroxypropyl-ThPP. 3-Methyl-2-oxobutanoic acid + Thiamin diphosphate <=> 2-Methyl-1-hydroxypropyl-ThPP + CO2 (R07599, EC 1.2.4.4). Catalysed by 2-oxoisovalerate dehydrogenase E1 component subunit alpha: L1F33_12515; 2-oxoisovalerate dehydrogenase E1 component subunit beta: L1F33_12510.
* 2-Methyl-1-hydroxypropyl-ThPP + Enzyme N6-(lipoyl)lysine <=> [Dihydrolipoyllysine-residue (2-methylpropanoyl)transferase] S-(2-methylpropanoyl)dihydrolipoyllysine + Thiamin diphosphate (R07600, EC 1.2.4.4). Catalysed by 2-oxoisovalerate dehydrogenase E1 component subunit alpha: L1F33_12515; 2-oxoisovalerate dehydrogenase E1 component subunit beta: L1F33_12510.
* (S)-3-Methyl-2-oxopentanoic acid + Thiamin diphosphate => 2-Methyl-1-hydroxybutyl-ThPP. (S)-3-Methyl-2-oxopentanoic acid + Thiamin diphosphate <=> 2-Methyl-1-hydroxybutyl-ThPP + CO2 (R07603, EC 1.2.4.4). Catalysed by 2-oxoisovalerate dehydrogenase E1 component subunit alpha: L1F33_12515; 2-oxoisovalerate dehydrogenase E1 component subunit beta: L1F33_12510.
* Enzyme N6-(lipoyl)lysine + 2-Methyl-1-hydroxybutyl-ThPP => [Dihydrolipoyllysine-residue (2-methylpropanoyl)transferase] S-(2-methylbutanoyl)dihydrolipoyllysine + Thiamin diphosphate. 2-Methyl-1-hydroxybutyl-ThPP + Enzyme N6-(lipoyl)lysine <=> [Dihydrolipoyllysine-residue (2-methylpropanoyl)transferase] S-(2-methylbutanoyl)dihydrolipoyllysine + Thiamin diphosphate (R07604, EC 1.2.4.4). Catalysed by 2-oxoisovalerate dehydrogenase E1 component subunit alpha: L1F33_12515; 2-oxoisovalerate dehydrogenase E1 component subunit beta: L1F33_12510.
* [Dihydrolipoyllysine-residue (2-methylpropanoyl)transferase] S-(2-methylbutanoyl)dihydrolipoyllysine => (S)-2-Methylbutanoyl-CoA + Enzyme N6-(dihydrolipoyl)lysine. (S)-2-Methylbutanoyl-CoA + Enzyme N6-(dihydrolipoyl)lysine <=> CoA + [Dihydrolipoyllysine-residue (2-methylpropanoyl)transferase] S-(2-methylbutanoyl)dihydrolipoyllysine (R03174, EC 2.3.1.168). Catalysed by 2-oxoisovalerate dehydrogenase E2 component (dihydrolipoyl transacylase): L1F33_12505.
* (S)-2-Methylbutanoyl-CoA => 2-Methylbut-2-enoyl-CoA. (S)-2-Methylbutanoyl-CoA + Acceptor <=> 2-Methylbut-2-enoyl-CoA + Reduced acceptor (R03172, EC 1.3.8.7). Catalysed by acyl-CoA dehydrogenase: L1F33_06585, L1F33_06845.
* 2-Methylbut-2-enoyl-CoA => (2S,3S)-3-Hydroxy-2-methylbutanoyl-CoA. (2S,3S)-3-Hydroxy-2-methylbutanoyl-CoA <=> 2-Methylbut-2-enoyl-CoA + H2O (R04204, EC 4.2.1.17). Catalysed by enoyl-CoA hydratase: L1F33_13915.
* 2-Methylacetoacetyl-CoA => Propanoyl-CoA + Acetyl-CoA. Propanoyl-CoA + Acetyl-CoA <=> CoA + 2-Methylacetoacetyl-CoA (R00927, EC 2.3.1.16). Catalysed by acetyl-CoA acyltransferase: L1F33_02215, L1F33_05640.
* Acetyl-CoA <=> Acetoacetyl-CoA. 2 Acetyl-CoA <=> CoA + Acetoacetyl-CoA (R00238, EC 2.3.1.16, 2.3.1.9). Catalysed by acetyl-CoA C-acetyltransferase: L1F33_02215, L1F33_05640, L1F33_00230, L1F33_00260, L1F33_06835, L1F33_12080, L1F33_13195.
* [Dihydrolipoyllysine-residue (2-methylpropanoyl)transferase] S-(2-methylpropanoyl)dihydrolipoyllysine => 2-Methylpropanoyl-CoA + Enzyme N6-(dihydrolipoyl)lysine. 2-Methylpropanoyl-CoA + Enzyme N6-(dihydrolipoyl)lysine <=> CoA + [Dihydrolipoyllysine-residue (2-methylpropanoyl)transferase] S-(2-methylpropanoyl)dihydrolipoyllysine (R02662, EC 2.3.1.168). Catalysed by 2-oxoisovalerate dehydrogenase E2 component (dihydrolipoyl transacylase): L1F33_12505.
* 2-Methylpropanoyl-CoA => 2-Methylprop-2-enoyl-CoA. 2-Methylpropanoyl-CoA + Acceptor <=> 2-Methylprop-2-enoyl-CoA + Reduced acceptor (R02661, EC 1.3.8.7). Catalysed by acyl-CoA dehydrogenase: L1F33_06585, L1F33_06845.
* 2-Methylprop-2-enoyl-CoA => (S)-3-Hydroxyisobutyryl-CoA. 2-Methylprop-2-enoyl-CoA + H2O <=> (S)-3-Hydroxyisobutyryl-CoA (R04224, EC 4.2.1.17). Catalysed by enoyl-CoA hydratase: L1F33_13915.
* (S)-3-Hydroxyisobutyrate <=> (S)-Methylmalonate semialdehyde. (S)-3-Hydroxyisobutyrate + NAD+ <=> (S)-Methylmalonate semialdehyde + NADH + H+ (R05066, EC 1.1.1.31). Catalysed by 3-hydroxyisobutyrate dehydrogenase: mmsB (L1F33_13925).
* (S)-Methylmalonate semialdehyde => Methylmalonate. (S)-Methylmalonate semialdehyde + NAD+ + H2O <=> Methylmalonate + NADH + H+ (R03869, EC 1.2.1.3). Catalysed by aldehyde dehydrogenase (NAD+): L1F33_00200.
* 3-Methylcrotonyl-CoA <=> 3-Hydroxyisovaleryl-CoA. 3-Hydroxyisovaleryl-CoA <=> 3-Methylcrotonyl-CoA + H2O (R04137, EC 4.2.1.17). Catalysed by enoyl-CoA hydratase: L1F33_13915.
* Acetoacetate <=> Acetoacetyl-CoA. Succinyl-CoA + Acetoacetate <=> Succinate + Acetoacetyl-CoA (R00410, EC 2.8.3.5). Catalysed by 3-oxoacid CoA-transferase subunit A: L1F33_01845; 3-oxoacid CoA-transferase subunit B: L1F33_01860.
* L-Valine <=> 3-Methyl-2-oxobutanoic acid. L-Valine + 2-Oxoglutarate <=> 3-Methyl-2-oxobutanoic acid + L-Glutamate (R01214, EC 2.6.1.42). Catalysed by branched-chain amino acid aminotransferase: L1F33_13110.
* L-Valine <=> 3-Methyl-2-oxobutanoic acid. L-Valine + H2O + NAD+ <=> 3-Methyl-2-oxobutanoic acid + Ammonia + NADH + H+ (R01434, EC 1.4.1.9). Catalysed by leucine dehydrogenase: L1F33_09895.
* 2-Methyl-3-oxopropanoate => Propanoyl-CoA. 2-Methyl-3-oxopropanoate + CoA + NAD+ <=> Propanoyl-CoA + CO2 + NADH + H+ (R00922, EC 1.2.1.27). Catalysed by malonate-semialdehyde dehydrogenase (acetylating) / methylmalonate-semialdehyde dehydrogenase: L1F33_13890.
* L-Isoleucine <=> (S)-3-Methyl-2-oxopentanoic acid. L-Isoleucine + 2-Oxoglutarate <=> (S)-3-Methyl-2-oxopentanoic acid + L-Glutamate (R02199, EC 2.6.1.42). Catalysed by branched-chain amino acid aminotransferase: L1F33_13110.

## Modules complete in this genome
* Propanoyl-CoA metabolism, propanoyl-CoA => succinyl-CoA (M00741)
